# Nicotinate and nicotinamide metabolism - Spiroplasma phoeniceum
KEGG pathway sphh00760
Organism: Spiroplasma phoeniceum (Prokaryotes > Bacteria > Mycoplasmatota > Spiroplasma)
Projected from a reference pathway through KEGG orthologs, so not all of it need apply to this organism.
Class: Metabolism > Metabolism of cofactors and vitamins

Reactions
- Nicotinate D-ribonucleotide <=> Deamino-NAD+. ATP + Nicotinate D-ribonucleotide <=> Diphosphate + Deamino-NAD+ (R03005, EC 2.7.7.18). Catalysed by nicotinate-nucleotide adenylyltransferase: SDAV_001449.
- Deamino-NAD+ => NAD+. ATP + Deamino-NAD+ + Ammonia <=> AMP + Diphosphate + NAD+ (R00189, EC 6.3.1.5). Catalysed by NAD+ synthase: SDAV_001536.
- Nicotinate D-ribonucleotide <=> Nicotinate. Nicotinate D-ribonucleotide + Diphosphate + ADP + Orthophosphate <=> Nicotinate + 5-Phospho-alpha-D-ribose 1-diphosphate + ATP + H2O + H+ (R01724, EC 6.3.4.21). Catalysed by nicotinate phosphoribosyltransferase: SDAV_001994.
- Nicotinate D-ribonucleoside <=> Nicotinate. Nicotinate D-ribonucleoside + Orthophosphate <=> Nicotinate + alpha-D-Ribose 1-phosphate + H+ (R02295, EC 2.4.2.1). Catalysed by purine-nucleoside phosphorylase: SDAV_001372.
- Nicotinamide => Nicotinate. Nicotinamide + H2O <=> Nicotinate + Ammonia (R01268, EC 3.5.1.19). Catalysed by nicotinamidase/pyrazinamidase: SDAV_00891.
- Nicotinamide D-ribonucleotide <=> NAD+. ATP + Nicotinamide D-ribonucleotide <=> Diphosphate + NAD+ (R00137, EC 2.7.7.18). Catalysed by nicotinate-nucleotide adenylyltransferase: SDAV_001449.
- NAD+ => NADP+. ATP + NAD+ <=> ADP + NADP+ (R00104, EC 2.7.1.23). Catalysed by NAD+ kinase: SDAV_001855.
- Nicotinamide-beta-riboside <=> Nicotinamide. Nicotinamide-beta-riboside + Orthophosphate <=> Nicotinamide + alpha-D-Ribose 1-phosphate (R02294, EC 2.4.2.1). Catalysed by purine-nucleoside phosphorylase: SDAV_001372.
